Organism: Yersinia canariae. Proteins placed by automatic annotation (unreviewed entries).

Sub-pathway: agmatine from L-arginine
Step 1 of 1: arginine decarboxylase (EC 4.1.1.19). Genes: speA (F0T03_17675, A0A857F2C9)
  L-arginine + H(+) = agmatine + CO2 [RHEA:17641]

Pathway: agmatine biosynthesis (amine and polyamine biosynthesis) in Yersinia canariae.
